A KEGG organism pathway
Organism: Paenibacillus terrae (Prokaryotes > Bacteria > Bacilli > Paenibacillus)
The steps and any description are KEGG's general ones. This genome's genes are matched to them by orthology.

Reactions:
* D-Glucose 1-phosphate => dTDP-glucose. dTTP + D-Glucose 1-phosphate <=> Diphosphate + dTDP-glucose (R02328, EC 2.7.7.24). Catalysed by glucose-1-phosphate thymidylyltransferase: HPL003_01060, HPL003_04135.
* dTDP-glucose => dTDP-4-oxo-6-deoxy-D-glucose. dTDP-glucose <=> dTDP-4-oxo-6-deoxy-D-glucose + H2O (R06513, EC 4.2.1.46). Catalysed by dTDP-glucose 4,6-dehydratase: HPL003_04125.

This pathway is Acarbose and validamycin biosynthesis - Paenibacillus terrae.
KEGG pathway pta00525
Class: Metabolism > Biosynthesis of other secondary metabolites
